Selenocysteinyl-tRNA(Sec) biosynthesis in Bucco capensis

Class: Aminoacyl-tRNA biosynthesis. Proteins placed by automatic annotation (unreviewed entries).

Sub-pathway: selenocysteinyl-tRNA(Sec) from L-seryl-tRNA(Sec) (archaeal/eukaryal route)
Step 2 of 2: O-phospho-L-seryl-tRNA(Sec):L-selenocysteinyl-tRNA synthase (EC 2.9.1.2). Genes: Sepsecs (BUCCAP_R03764, A0A7K9H609)
  O-phospho-L-seryl-tRNA(Sec) + selenophosphate + H2O = L-selenocysteinyl-tRNA(Sec) + 2 phosphate [RHEA:25041]
